EMBL GEMs Algiphilus aromaticivorans DG1253: Glycine and Serine Metabolism
Organism: Algiphilus aromaticivorans DG1253
9 reactions and 8 genes.
The model file names no subsystems; reactions are grouped by the subsystem or pathway that their identifiers have in BiGG, VMH, KEGG or MetaCyc, so a group may be only a fragment of its pathway.

- L-Alanine + Glyoxylate <-> Glycine + Pyruvate in the cytosol. Alanine glyoxylate aminotransferase  irreversible (EC 2.6.1.44), encoded by WP_084191657.1.
- L-Serine + 5,6,7,8-Tetrahydrofolate <-> Glycine + H2O + 5,10-Methylenetetrahydrofolate in the cytosol. Glycine hydroxymethyltransferase, reversible (EC 2.1.2.1), encoded by WP_043765871.1.
- Acetyl-CoA + Glycine <-> L-2-Amino-3-oxobutanoate + Coenzyme A in the cytosol. Glycine C-acetyltransferase (EC 2.3.1.37), no gene assigned.
- Nicotinamide adenine dinucleotide phosphate + D-Serine <-> 2-Aminomalonate semialdehyde + H+ + Nicotinamide adenine dinucleotide phosphate - reduced in the cytosol. D-serine dehydrogenase, encoded by WP_043764629.1.
- Nicotinamide adenine dinucleotide phosphate + L-Serine <-> 2-Aminomalonate semialdehyde + H+ + Nicotinamide adenine dinucleotide phosphate - reduced in the cytosol. L-serine dehydrogenase (EC 1.1.1.276), encoded by WP_043764629.1.
- 3-Phospho-D-glycerate + Nicotinamide adenine dinucleotide -> 3-Phosphohydroxypyruvate + H+ + Nicotinamide adenine dinucleotide - reduced in the cytosol. Phosphoglycerate dehydrogenase (EC 1.1.1.95), encoded by WP_043766419.1.
- 3-Phosphohydroxypyruvate + L-Glutamate -> 2-Oxoglutarate + O-Phospho-L-serine in the cytosol. Phosphoserine transaminase (EC 2.6.1.52), encoded by WP_043766416.1.
- H2O + O-Phospho-L-serine -> Phosphate + L-Serine in the cytosol. Phosphoserine phosphatase (L-serine) (EC 3.1.3.3), encoded by WP_043768811.1 or WP_043769276.1.
- L-Serine -> Ammonium + Pyruvate in the cytosol. L-serine deaminase (EC 4.3.1.19), encoded by WP_043772030.1.